PPP4R1
Organism: Homo sapiens
Modification: phosphorylation
Evidence: text mining, prediction, high-throughput screens or automatic expansion of pathway diagrams; not curated as such by hand; the effect may be indirect
Protein name: Serine/threonine-protein phosphatase 4 regulatory subunit 1

Proteins and sites reported downstream:
TRAF2: Ser11 [REACH; PMID 25134449]